A KEGG organism pathway
Organism: Kerstersia gyiorum (Prokaryotes > Bacteria > Betaproteobacteria > Kerstersia)
Genes are placed on KEGG's reference pathway by orthology. The organism may not use every step.

## Reaction sequence 1 (genes listed for only part of it)
1) Catechol => 2-Hydroxymuconate semialdehyde. Catechol + Oxygen <=> 2-Hydroxymuconate semialdehyde (R00816, EC 1.13.11.2). Catalysed by catechol 2,3-dioxygenase: EHF36_04915.
2) 2-Hydroxymuconate semialdehyde => 2-Hydroxymuconate. 2-Hydroxymuconate semialdehyde + NAD+ + H2O <=> 2-Hydroxymuconate + NADH + H+ (R02762, EC 1.2.1.85). Catalysed by aminomuconate-semialdehyde/2-hydroxymuconate-6-semialdehyde dehydrogenase: EHF36_01680, EHF36_16945.
3) 2-Hydroxymuconate <=> gamma-Oxalocrotonate (R03966, EC 5.3.2.6). Catalysed by 4-oxalocrotonate tautomerase: EHF36_04875, EHF36_01665.
4) gamma-Oxalocrotonate => 2-Hydroxy-2,4-pentadienoate. gamma-Oxalocrotonate <=> 2-Hydroxy-2,4-pentadienoate + CO2 (R02602, EC 4.1.1.77). Catalysed by 2-oxo-3-hexenedioate decarboxylase: dmpH (EHF36_04880), dmpH (EHF36_01670), EHF36_16935.
* Alternative to steps 2-4: 2-Hydroxymuconate semialdehyde => 2-Hydroxy-2,4-pentadienoate. 2-Hydroxy-2,4-pentadienoate + Formate <=> 2-Hydroxymuconate semialdehyde + H2O (R02604, EC 3.7.1.9). Catalysed by 2-hydroxymuconate-semialdehyde hydrolase: EHF36_04900.
5) 2-Hydroxy-2,4-pentadienoate => 4-Hydroxy-2-oxopentanoate. 2-Hydroxy-2,4-pentadienoate + H2O <=> 4-Hydroxy-2-oxopentanoate (R02601, EC 4.2.1.80). Catalysed by 2-keto-4-pentenoate hydratase: EHF36_16940; 2-oxopent-4-enoate/cis-2-oxohex-4-enoate hydratase: dmpE (EHF36_04885), dmpE (EHF36_01675).
6) 4-Hydroxy-2-oxopentanoate => Pyruvate + Acetaldehyde. Acetaldehyde + Pyruvate <=> 4-Hydroxy-2-oxopentanoate (R00750, EC 4.1.3.39). Catalysed by 4-hydroxy 2-oxovalerate aldolase: dmpG (EHF36_03355).
7) Acetaldehyde <=> Acetyl-CoA. Acetaldehyde + CoA + NAD+ <=> Acetyl-CoA + NADH + H+ (R00228, EC 1.2.1.10). Catalysed by acetaldehyde dehydrogenase: EHF36_03360.
8) New starting compound: 4-Methylcatechol => 2-Hydroxy-5-methyl-cis,cis-muconic semialdehyde. 4-Methylcatechol + Oxygen <=> 2-Hydroxy-5-methyl-cis,cis-muconic semialdehyde (R05295, EC 1.13.11.2). Catalysed by catechol 2,3-dioxygenase: EHF36_04915.
9) 2-Hydroxy-5-methyl-cis,cis-muconic semialdehyde => 2-Hydroxy-5-methyl-cis,cis-muconate. 2-Hydroxy-5-methyl-cis,cis-muconic semialdehyde + NAD+ + H2O <=> 2-Hydroxy-5-methyl-cis,cis-muconate + NADH + H+ (R05353, EC 1.2.1.85). Catalysed by aminomuconate-semialdehyde/2-hydroxymuconate-6-semialdehyde dehydrogenase: EHF36_01680, EHF36_16945.
10) 2-Hydroxy-5-methyl-cis,cis-muconate <=> 2-Oxo-5-methyl-cis-muconate (R05389, EC 5.3.2.6). Catalysed by 4-oxalocrotonate tautomerase: EHF36_04875, EHF36_01665.
11) 2-Oxo-5-methyl-cis-muconate => 2-Hydroxy-cis-hex-2,4-dienoate. 2-Oxo-5-methyl-cis-muconate <=> 2-Hydroxy-cis-hex-2,4-dienoate + CO2 (R05374, EC 4.1.1.77). Catalysed by 2-oxo-3-hexenedioate decarboxylase: dmpH, EHF36_16935.
* Alternative to steps 9-11: 2-Hydroxy-5-methyl-cis,cis-muconic semialdehyde => 2-Hydroxy-cis-hex-2,4-dienoate. 2-Hydroxy-5-methyl-cis,cis-muconic semialdehyde + H2O <=> Formate + 2-Hydroxy-cis-hex-2,4-dienoate (R05865, EC 3.7.1.9). Catalysed by 2-hydroxymuconate-semialdehyde hydrolase: EHF36_04900.
12) 2-Hydroxy-cis-hex-2,4-dienoate => 4-Hydroxy-2-oxohexanoic acid. 2-Hydroxy-cis-hex-2,4-dienoate + H2O <=> 4-Hydroxy-2-oxohexanoic acid (R05864, EC 4.2.1.132). Catalysed by 2-oxopent-4-enoate/cis-2-oxohex-4-enoate hydratase: dmpE.
13) 4-Hydroxy-2-oxohexanoic acid => Pyruvate + Propanal. Reaction R05298. No gene is listed for this step.
14) Propanal <=> Propanoyl-CoA. Reaction R09097. No gene is listed for this step.

## Further reactions
* p-Tolualdehyde => Toluate. p-Tolualdehyde + NADP+ + H2O <=> Toluate + NADPH + H+ (R05289, EC 1.2.1.28). Catalysed by benzaldehyde dehydrogenase (NAD): EHF36_13905.
* 2-Methylbenzaldehyde => o-Toluate. 2-Methylbenzaldehyde + NADP+ + H2O <=> o-Toluate + NADPH + H+ (R05663, EC 1.2.1.28). Catalysed by benzaldehyde dehydrogenase (NAD): EHF36_13905.
* 3-Methylbenzaldehyde => m-Methylbenzoate. 3-Methylbenzaldehyde + NADP+ + H2O <=> m-Methylbenzoate + NADPH + H+ (R05664, EC 1.2.1.28). Catalysed by benzaldehyde dehydrogenase (NAD): EHF36_13905.
* 2,3-Dihydroxy-p-cumate => 2-Hydroxy-3-carboxy-6-oxo-7-methylocta-2,4-dienoate. 2,3-Dihydroxy-p-cumate + Oxygen <=> 2-Hydroxy-3-carboxy-6-oxo-7-methylocta-2,4-dienoate (R05248, EC 1.13.11.-). Catalysed by 2,3-dihydroxy-p-cumate/2,3-dihydroxybenzoate 3,4-dioxygenase: EHF36_01690.
* 2-Hydroxy-3-carboxy-6-oxo-7-methylocta-2,4-dienoate => 2-Hydroxy-6-oxo-7-methylocta-2,4-dienoate. 2-Hydroxy-3-carboxy-6-oxo-7-methylocta-2,4-dienoate <=> 2-Hydroxy-6-oxo-7-methylocta-2,4-dienoate + CO2 (R05377, EC 4.1.1.-). Catalysed by HCOMODA/2-hydroxy-3-carboxy-muconic semialdehyde decarboxylase: EHF36_01685.
* 2,3-Dihydroxytoluene => 2-Hydroxy-6-keto-2,4-heptadienoate. 2,3-Dihydroxytoluene + Oxygen <=> 2-Hydroxy-6-keto-2,4-heptadienoate (R04089, EC 1.13.11.2). Catalysed by catechol 2,3-dioxygenase: EHF36_04915.

The pathway described above: Xylene degradation - Kerstersia gyiorum
KEGG pathway kgy00622
Class: Metabolism > Xenobiotics biodegradation and metabolism

## Modules complete in this genome
* Catechol meta-cleavage, catechol => acetyl-CoA / 4-methylcatechol => propanoyl-CoA (M00569)
